Iron-sulfur cluster biosynthesis in Anoxybacter fermentans

Class: Cofactor biosynthesis. Proteins placed by automatic annotation (unreviewed entries).

Member: cysteine desulfurase (EC 2.8.1.7). Genes: iscS (BBF96_06595, A0A3Q9HQ87)
  (sulfur carrier)-H + L-cysteine = (sulfur carrier)-SH + L-alanine [RHEA:43892]
